UDP-alpha-D-glucuronate biosynthesis in Tritonibacter horizontis

Class: Nucleotide-sugar biosynthesis. Proteins placed by automatic annotation (unreviewed entries).

Sub-pathway: UDP-alpha-D-glucuronate from UDP-alpha-D-glucose
Step 1 of 1: UDP-glucose 6-dehydrogenase (EC 1.1.1.22). Genes: ugd (TRIHO_15950, A0A132BZS5)
  UDP-alpha-D-glucose + 2 NAD(+) + H2O = UDP-alpha-D-glucuronate + 2 NADH + 3 H(+) [RHEA:23596]
